A KEGG organism pathway
Organism: Cryptococcus neoformans var. grubii H99 (Eukaryotes > Fungi > Basidiomycetes > Tremellomycetes)
Derived from the reference map by orthology, which does not show that the pathway is active here.
Only part of this genome's gene assignments is listed here.

Genes
- CNAG_05096: histone deacetylase 1/2 [K06067; EC 3.5.1.98]
- CNAG_07377: transformation/transcription domain-associated protein [K08874]
- CNAG_03826: histone acetyltransferase ESA1 [K11304; EC 2.3.1.48]
- CNAG_00705: RuvB-like helicase 2 [K11338; EC 5.6.2.3]
- CNAG_04266: YEATS domain-containing protein 4 [K11341]
- CNAG_00740: hypothetical protein [K11648]
- CNAG_02134: hypothetical protein [K11649]
- CNAG_03285: hypothetical protein [K11650]
- CNAG_05552: transcription activator snf2l1 [K11654; EC 5.6.2.-]
- CNAG_03723: nuclear protein [K11673]

This pathway is ATP-dependent chromatin remodeling - Cryptococcus neoformans var. grubii H99.
KEGG pathway cng03082
Class: Genetic Information Processing > Chromosome
